# LOC103337405 targets

Organism: Prunus mume
Source: PlantRegMap
Method: promoter motif matches that lie in conserved elements or pass the FunTFBS conservation filter

Targets with a functional binding site (FunTFBS) (22):
LOC103335089, LOC107881902, LOC103337831, LOC103329639, LOC103338211, LOC103338644, LOC103324476, LOC103325401, LOC103340790, LOC103338643, LOC103330864, LOC103332157, LOC103324433, LOC103326838, LOC103326483, LOC103327436, LOC103342574, LOC107880335, LOC103340971, LOC103323438, LOC103323848, LOC103328451

Targets with a motif in a conserved element (81):
LOC103338830, ndhD, LOC103336228, LOC103335255, LOC103334956, LOC103344663, LOC103322528, LOC103331978, LOC103342180, LOC103342373, LOC103334824, LOC107880981, LOC103337900, LOC103320339, LOC103332932, LOC103333377, LOC103337836, LOC103321184, LOC103330644, LOC103324970, LOC103332137, LOC103337355, LOC103319506, LOC103335249, LOC103332776,
LOC103326158, LOC103340565, LOC103339657, LOC103325178, LOC103339672, LOC103337226, LOC103343604, TRNAT-UGU, LOC103333173, LOC103336258, LOC103332109, LOC103333960, LOC103327228, LOC103338953, LOC103327949, LOC103338513, LOC103333029, LOC103327242, LOC103341237, LOC103336530, LOC103337305, LOC103328651, LOC103340932, LOC103323077, LOC103323209,
LOC103329250, LOC103337720, LOC103331892, LOC103324953, LOC103339339, LOC103328905, LOC103321509, LOC103337107, LOC103336451, LOC103320576, LOC103319684, LOC103338387, LOC103343898, LOC103332252, LOC103323137, LOC103333353, LOC103323000, LOC107881309, LOC103337190, LOC103320814, LOC103329491, LOC103330418, LOC103330668, LOC103342103, LOC107881333,
LOC107880905, LOC103322845, LOC103321656, LOC103339539, LOC103339426, LOC103342273

Product: ethylene-responsive transcription factor ERF027-like
